A KEGG organism pathway
Organism: Frankia alni (Prokaryotes > Bacteria > Actinomycetota > Frankia)
Genes are placed on KEGG's reference pathway by orthology. The organism may not use every step.

## Reactions
Squalene <=> Diploptene (R07322, EC 5.4.99.17). Catalysed by squalene-hopene/tetraprenyl-beta-curcumene cyclase: shc1 (FRAAL1432), shc2 (FRAAL2491).
Squalene => Diplopterol. Squalene + H2O <=> Diplopterol (R07323, EC 4.2.1.129). Catalysed by squalene-hopene/tetraprenyl-beta-curcumene cyclase: shc1, shc2.
trans,trans-Farnesyl diphosphate => (1E,4S,5E,7R)-Germacra-1(10),5-dien-11-ol. trans,trans-Farnesyl diphosphate + H2O <=> (1E,4S,5E,7R)-Germacra-1(10),5-dien-11-ol + Diphosphate (R07647, EC 4.2.3.22). Catalysed by germacradienol/geosmin synthase: FRAAL6507.
(1E,4S,5E,7R)-Germacra-1(10),5-dien-11-ol => Geosmin. (1E,4S,5E,7R)-Germacra-1(10),5-dien-11-ol + H2O <=> Geosmin + Acetone (R09487, EC 4.1.99.16). Catalysed by germacradienol/geosmin synthase: FRAAL6507.
trans,trans-Farnesyl diphosphate => (-)-Germacrene D. trans,trans-Farnesyl diphosphate <=> (-)-Germacrene D + Diphosphate (R07648, EC 4.2.3.75). Catalysed by germacradienol/geosmin synthase: FRAAL6507.

This pathway is Sesquiterpenoid and triterpenoid biosynthesis - Frankia alni.
KEGG pathway fal00909
Class: Metabolism > Metabolism of terpenoids and polyketides
